RNA processing > RNA 5'-end capping > CBP80-CBP20 mRNA Cap-Binding complex (CBC) > component CBP20
Daucus carota, MapMan bin assignment (PLAZA 5.0)

Identifier: 16.1.3.2
Parent bin: RNA processing > RNA 5'-end capping > CBP80-CBP20 mRNA Cap-Binding complex (CBC)

Genes assigned to this bin (1):
- DCAR_018109
